# Valine, leucine and isoleucine biosynthesis - Aerococcus mictus
KEGG pathway amit00290
Organism: Aerococcus mictus (Prokaryotes > Bacteria > Bacilli > Aerococcus)
Genes are placed on KEGG's reference pathway by orthology. The organism may not use every step.
Only part of this genome's gene assignments is listed here.
Class: Metabolism > Amino acid metabolism

Reactions
* 3-Methyl-2-oxobutanoic acid => L-Valine. L-Valine + 2-Oxoglutarate <=> 3-Methyl-2-oxobutanoic acid + L-Glutamate (R01214, EC 2.6.1.42). Catalysed by branched-chain amino acid aminotransferase: DBT49_0009370.
* (S)-3-Methyl-2-oxopentanoic acid => L-Isoleucine. L-Isoleucine + 2-Oxoglutarate <=> (S)-3-Methyl-2-oxopentanoic acid + L-Glutamate (R02199, EC 2.6.1.42). Catalysed by branched-chain amino acid aminotransferase: DBT49_0009370.
* L-Leucine <=> 4-Methyl-2-oxopentanoate. L-Leucine + 2-Oxoglutarate <=> 4-Methyl-2-oxopentanoate + L-Glutamate (R01090, EC 2.6.1.42). Catalysed by branched-chain amino acid aminotransferase: DBT49_0009370.
